Organism: Natranaerobius trueperi. Proteins placed by automatic annotation (unreviewed entries).

Sub-pathway: ppGpp from GTP
Step 1 of 2: GTP diphosphokinase (EC 2.7.6.5). Genes: CDO51_07845 (A0A226BZ65)
  GTP + ATP = guanosine 3'-diphosphate 5'-triphosphate + AMP [RHEA:22088]

Pathway: ppGpp biosynthesis (purine metabolism) in Natranaerobius trueperi.
